MapMan bin: Protein homeostasis > ubiquitin-proteasome system > ubiquitin-fold protein deconjugation > ubiquitin deconjugation > UBP deubiquitinase activities > deubiquitinase (UBP5/8-11)
Species: Magnolia biondii
Database: MapMan bin assignment (PLAZA 5.0)
Identifier: 19.2.3.1.1.3
Parent bin: Protein homeostasis > ubiquitin-proteasome system > ubiquitin-fold protein deconjugation > ubiquitin deconjugation > UBP deubiquitinase activities

Genes assigned to this bin (2):
- MBI04_g22059_MAGBIO
- MBI05_g36783_MAGBIO
